Protein glycosylation in Pseudomonas mangiferae

Class: Protein modification. Proteins placed by automatic annotation (unreviewed entries).

Other members. Genes: FM069_17870 (A0A553GVA1)
